A KEGG organism pathway
Organism: Paenibacillus glycanilyticus DQ-1
Projected from a reference pathway through KEGG orthologs, so not all of it need apply to this organism.
Only part of this genome's gene assignments is listed here.

## Reactions
* D-Fructose 6-phosphate => D-Fructose 1,6-bisphosphate. ATP + D-Fructose 6-phosphate <=> ADP + D-Fructose 1,6-bisphosphate (R00756, EC 2.7.1.11). Catalysed by 6-phosphofructokinase 1: pfkA (ACR9FF_10405).
* Glycerone phosphate <=> D-Glyceraldehyde 3-phosphate. D-Glyceraldehyde 3-phosphate <=> Glycerone phosphate (R01015, EC 5.3.1.1). Catalysed by triosephosphate isomerase (TIM): tpiA (ACR9FF_01010).
* Phosphoenolpyruvate => Pyruvate. ATP + Pyruvate <=> ADP + Phosphoenolpyruvate (R00200, EC 2.7.1.40). Catalysed by pyruvate kinase: pyk (ACR9FF_05570), pyk (ACR9FF_21905).
* Enzyme N6-(dihydrolipoyl)lysine <=> Enzyme N6-(lipoyl)lysine. Enzyme N6-(dihydrolipoyl)lysine + NAD+ <=> Enzyme N6-(lipoyl)lysine + NADH + H+ (R07618, EC 1.8.1.4). Catalysed by dihydrolipoyl dehydrogenase: lpdA (ACR9FF_06050), lpdA (ACR9FF_11400), lpdA (ACR9FF_13125).
* Acetaldehyde <=> Acetate. Acetaldehyde + NADP+ + H2O <=> Acetate + NADPH + H+ (R00711, EC 1.2.1.-). Catalysed by aldehyde dehydrogenase: adh (ACR9FF_26295).

This pathway is Glycolysis / Gluconeogenesis - Paenibacillus glycanilyticus DQ-1.
KEGG pathway pgly00010
Class: Metabolism > Carbohydrate metabolism
